# Biotin metabolism - Fervidobacterium islandicum
KEGG pathway fia00780
Organism: Fervidobacterium islandicum (Prokaryotes > Bacteria > Thermotogota > Fervidobacterium)
Derived from the reference map by orthology, which does not show that the pathway is active here.
Class: Metabolism > Metabolism of cofactors and vitamins

## Pimeloyl-ACP biosynthesis, BioC-BioH pathway, malonyl-ACP => pimeloyl-ACP (module M00572, partly present)
1. Malonyl-[acyl-carrier protein] => Malonyl-[acp] methyl ester. Reaction R09543. No gene is listed for this step.
2. Malonyl-[acp] methyl ester => 3-Ketoglutaryl-[acp] methyl ester. Malonyl-[acp] methyl ester + Malonyl-[acyl-carrier protein] <=> 3-Ketoglutaryl-[acp] methyl ester + CO2 + Acyl-carrier protein (R10115, EC 2.3.1.179). Catalysed by 3-oxoacyl-[acyl-carrier-protein] synthase II: fabF (NA23_04355).
3. 3-Ketoglutaryl-[acp] methyl ester => 3-Hydroxyglutaryl-[acp] methyl ester. 3-Ketoglutaryl-[acp] methyl ester + NADPH + H+ <=> 3-Hydroxyglutaryl-[acp] methyl ester + NADP+ (R10116, EC 1.1.1.100). Catalysed by 3-oxoacyl-[acyl-carrier protein] reductase: fabG (NA23_04330), NA23_01205.
4. 3-Hydroxyglutaryl-[acp] methyl ester => Enoylglutaryl-[acp] methyl ester. 3-Hydroxyglutaryl-[acp] methyl ester <=> Enoylglutaryl-[acp] methyl ester + H2O (R10117, EC 4.2.1.59). Catalysed by 3-hydroxyacyl-[acyl-carrier-protein] dehydratase: fabZ (NA23_04350).
5. Enoylglutaryl-[acp] methyl ester => Glutaryl-[acp] methyl ester. Reaction R10118. No gene is listed for this step.
6. Glutaryl-[acp] methyl ester => 3-Ketopimeloyl-[acp] methyl ester. Glutaryl-[acp] methyl ester + Malonyl-[acyl-carrier protein] <=> 3-Ketopimeloyl-[acp] methyl ester + CO2 + Acyl-carrier protein (R10119, EC 2.3.1.179). Catalysed by 3-oxoacyl-[acyl-carrier-protein] synthase II: fabF.
7. 3-Ketopimeloyl-[acp] methyl ester => 3-Hydroxypimeloyl-[acp] methyl ester. 3-Ketopimeloyl-[acp] methyl ester + NADPH + H+ <=> 3-Hydroxypimeloyl-[acp] methyl ester + NADP+ (R10120, EC 1.1.1.100). Catalysed by 3-oxoacyl-[acyl-carrier protein] reductase: fabG, NA23_01205.
8. 3-Hydroxypimeloyl-[acp] methyl ester => Enoylpimeloyl-[acp] methyl ester. 3-Hydroxypimeloyl-[acp] methyl ester <=> Enoylpimeloyl-[acp] methyl ester + H2O (R10121, EC 4.2.1.59). Catalysed by 3-hydroxyacyl-[acyl-carrier-protein] dehydratase: fabZ.
9. Enoylpimeloyl-[acp] methyl ester => Pimeloyl-[acyl-carrier protein] methyl ester. Reaction R10122. No gene is listed for this step.
10. Pimeloyl-[acyl-carrier protein] methyl ester => Pimeloyl-[acyl-carrier protein]. Reaction R09725. No gene is listed for this step.

## Further reactions
  Dethiobiotin => Biotin. Dethiobiotin + Sulfur donor + 2 S-Adenosyl-L-methionine + 2 e- + 2 H+ <=> Biotin + 2 L-Methionine + 2 5'-Deoxyadenosine (R01078, EC 2.8.1.6). Catalysed by biotin synthase: hydE (NA23_01720).
  Biotin => Biotinyl-5'-AMP. ATP + Biotin <=> Diphosphate + Biotinyl-5'-AMP (R01074, EC 6.3.4.15). Catalysed by BirA family transcriptional regulator, biotin operon repressor / biotin---[acetyl-CoA-carboxylase] ligase: NA23_08140.
  Biotinyl-5'-AMP => Holo-[carboxylase]. Biotinyl-5'-AMP + Apo-[carboxylase] <=> AMP + Holo-[carboxylase] (R05145, EC 6.3.4.15). Catalysed by BirA family transcriptional regulator, biotin operon repressor / biotin---[acetyl-CoA-carboxylase] ligase: NA23_08140.
